3-deoxy-D-manno-octulosonate biosynthesis in Grimontia marina

Class: Carbohydrate biosynthesis. Proteins placed by automatic annotation (unreviewed entries).

Sub-pathway: 3-deoxy-D-manno-octulosonate from D-ribulose 5-phosphate
Step 2 of 3: 3-deoxy-8-phosphooctulonate synthase (EC 2.5.1.55). Genes: kdsA (GMA8713_03567, A0A128FG89)
  D-arabinose 5-phosphate + phosphoenolpyruvate + H2O = 3-deoxy-alpha-D-manno-2-octulosonate-8-phosphate + phosphate [RHEA:14053]
